L-asparagine biosynthesis in Tepidibacter thalassicus DSM 15285

Class: Amino-acid biosynthesis. Proteins placed by automatic annotation (unreviewed entries).

Sub-pathway: L-asparagine from L-aspartate (ammonia route)
Step 1 of 1: aspartate--ammonia ligase (EC 6.3.1.1). Genes: asnA (SAMN02744040_00306, A0A1M5NZL6)
  L-aspartate + NH4(+) + ATP = L-asparagine + AMP + diphosphate + H(+) [RHEA:11372]
